5-phospho-alpha-D-ribose 1-diphosphate biosynthesis in Anaerobacillus alkalilacustris

Class: Metabolic intermediate biosynthesis. Proteins placed by automatic annotation (unreviewed entries).

Sub-pathway: 5-phospho-alpha-D-ribose 1-diphosphate from D-ribose 5-phosphate (route I)
Step 1 of 1: ribose-phosphate diphosphokinase (EC 2.7.6.1). Genes: prs (BKP37_03405, A0A1S2LYJ0)
  D-ribose 5-phosphate + ATP = 5-phospho-alpha-D-ribose 1-diphosphate + AMP + H(+) [RHEA:15609]

Not placed at a step:
Member: phosphopentomutase (EC 5.4.2.7). Genes: deoB (BKP37_17500, A0A1S2LEB6)
  2-deoxy-alpha-D-ribose 1-phosphate = 2-deoxy-D-ribose 5-phosphate [RHEA:27658]
  alpha-D-ribose 1-phosphate = D-ribose 5-phosphate [RHEA:18793]
